Reactions with no subsystem in Brettanomyces bruxellensis (part 3 of 15)
Subsystem of ecModel_batch (Yeast-Species-GEMs, ec_Dekkera_bruxellensis_GEM), a genome-scale metabolic model of Brettanomyces bruxellensis. It holds 3135 reactions and 546 genes.

476. dolichol phosphate transport
   dolichyl phosphate [cytoplasm] → dolichyl phosphate [endoplasmic reticulum]

477. dolichyl beta-D-glucosyl phosphate:D-Man-alpha-(1->2)-D-Man-alpha-(1->2)-D-Man-alpha-(1->3)-[D-Man-alpha-(1->2)-D-Man-alpha-(1->3)-[D-Man-alpha-(1->2)-D-Man-alpha-(1->6)]-D-Man-alpha-(1->6)]-D-Man-beta-(1->4)-D-GlcNAc-beta-(1->4)-D-GlcNAc-diphosphodolichol alpha-1,3-glucosyltransferase (reversible), EC 2.4.1.267
   dolichyl phosphate + H+ + G10598 → Dolichyl beta-D-glucosyl phosphate + G00007  (endoplasmic reticulum)
   Genes: ALG6

478. UDPglucose:dolichyl-phosphate beta-D-glucosyltransferase (reversible), EC 2.4.1.117
   UDP + Dolichyl beta-D-glucosyl phosphate → dolichyl phosphate + UDP-D-glucose  (endoplasmic reticulum)
   Genes: ALG5

479. GPI mannosyltransferase 4 (EC 2.4.1.-) (GPI mannosyltransferase IV) (GPI-MT-IV) (reversible)
   dolichyl phosphate + H+ + G00140 → dolichyl D-mannosyl phosphate + G00149  (endoplasmic reticulum)
   Genes: SMP3

480. GPI mannosyltransferase 4 (EC 2.4.1.-) (GPI mannosyltransferase IV) (GPI-MT-IV)
   dolichyl D-mannosyl phosphate + G00149 → dolichyl phosphate + H+ + G00140  (endoplasmic reticulum)
   Genes: SMP3

481. dolichyl beta-D-glucosyl phosphate:D-Glc-alpha-(1->3)-D-Glc-alpha-(1->3)-D-Man-alpha-(1->2)-D-Man-alpha-(1->2)-D-Man-alpha-(1->3)-[D-Man-alpha-(1->2)-D-Man-alpha-(1->3)-[D-Man-alpha-(1->2)-D-Man-alpha-(1->6)]-D-Man-alpha-(1->6)]-D-Man-beta-(1->4)-D-GlcNAc-beta-(1->4)-D-GlcNAc-diphosphodolichol alpha-1,2-glucosyltransferase (reversible) (No1)
   dolichyl phosphate [endoplasmic reticulum] + H+ [endoplasmic reticulum] + G00008 [endoplasmic reticulum] + 1.7147e-08 prot_A0A3F2XY27 [cytoplasm] → Dolichyl beta-D-glucosyl phosphate [endoplasmic reticulum] + G10599 [endoplasmic reticulum]
   Genes: DIE2

482. dolichyl beta-D-glucosyl phosphate:D-Glc-alpha-(1->3)-D-Glc-alpha-(1->3)-D-Man-alpha-(1->2)-D-Man-alpha-(1->2)-D-Man-alpha-(1->3)-[D-Man-alpha-(1->2)-D-Man-alpha-(1->3)-[D-Man-alpha-(1->2)-D-Man-alpha-(1->6)]-D-Man-alpha-(1->6)]-D-Man-beta-(1->4)-D-GlcNAc-beta-(1->4)-D-GlcNAc-diphosphodolichol alpha-1,2-glucosyltransferase (No1)
   Dolichyl beta-D-glucosyl phosphate [endoplasmic reticulum] + G10599 [endoplasmic reticulum] + 1.7147e-08 prot_A0A3F2XY27 [cytoplasm] → dolichyl phosphate [endoplasmic reticulum] + H+ [endoplasmic reticulum] + G00008 [endoplasmic reticulum]
   Genes: DIE2

483. Alpha-1,2-mannosyltransferase ALG9 (EC 2.4.1.259) (EC 2.4.1.261) (Asparagine-linked glycosylation protein 9) (Dol-P-Man:Man(6)GlcNAc(2)-PP-Dol alpha-1,2-mannosyltransferase) (Dol-P-Man:Man(8)GlcNAc(2)-PP-Dol alpha-1,2-mannosyltransferase) (reversible) (No1)
   dolichyl phosphate [endoplasmic reticulum] + H+ [endoplasmic reticulum] + G10596 [endoplasmic reticulum] + 1.7147e-08 prot_A0A3F2Y1Z4 [cytoplasm] → dolichyl D-mannosyl phosphate [endoplasmic reticulum] + G10595 [endoplasmic reticulum]
   Genes: ALG9

484. Alpha-1,2-mannosyltransferase ALG9 (EC 2.4.1.259) (EC 2.4.1.261) (Asparagine-linked glycosylation protein 9) (Dol-P-Man:Man(6)GlcNAc(2)-PP-Dol alpha-1,2-mannosyltransferase) (Dol-P-Man:Man(8)GlcNAc(2)-PP-Dol alpha-1,2-mannosyltransferase) (No1)
   dolichyl D-mannosyl phosphate [endoplasmic reticulum] + G10595 [endoplasmic reticulum] + 1.7147e-08 prot_A0A3F2Y1Z4 [cytoplasm] → dolichyl phosphate [endoplasmic reticulum] + H+ [endoplasmic reticulum] + G10596 [endoplasmic reticulum]
   Genes: ALG9

485. Alpha-1,2-mannosyltransferase ALG9 (EC 2.4.1.259) (EC 2.4.1.261) (Asparagine-linked glycosylation protein 9) (Dol-P-Man:Man(6)GlcNAc(2)-PP-Dol alpha-1,2-mannosyltransferase) (Dol-P-Man:Man(8)GlcNAc(2)-PP-Dol alpha-1,2-mannosyltransferase) (reversible) (No1)
   dolichyl phosphate [endoplasmic reticulum] + G00007 [endoplasmic reticulum] + 1.7147e-08 prot_A0A3F2Y1Z4 [cytoplasm] → dolichyl D-mannosyl phosphate [endoplasmic reticulum] + G10597 [endoplasmic reticulum]
   Genes: ALG9

486. Alpha-1,2-mannosyltransferase ALG9 (EC 2.4.1.259) (EC 2.4.1.261) (Asparagine-linked glycosylation protein 9) (Dol-P-Man:Man(6)GlcNAc(2)-PP-Dol alpha-1,2-mannosyltransferase) (Dol-P-Man:Man(8)GlcNAc(2)-PP-Dol alpha-1,2-mannosyltransferase) (No1)
   dolichyl D-mannosyl phosphate [endoplasmic reticulum] + G10597 [endoplasmic reticulum] + 1.7147e-08 prot_A0A3F2Y1Z4 [cytoplasm] → dolichyl phosphate [endoplasmic reticulum] + G00007 [endoplasmic reticulum]
   Genes: ALG9

487. Dol-P-Man:Man(7)GlcNAc(2)-PP-Dol alpha-1,6-mannosyltransferase (EC 2.4.1.260) (Asparagine-linked glycosylation protein 12) (Dolichyl-P-Man:Man(7)GlcNAc(2)-PP-dolichyl-alpha-1,6-mannosyltransferase) (Extracellular mutant protein 39) (Mannosyltransferase ALG12) (reversible) (No1)
   dolichyl phosphate [endoplasmic reticulum] + G10597 [endoplasmic reticulum] + 1.7147e-08 prot_A0A3F2Y217 [cytoplasm] → dolichyl D-mannosyl phosphate [endoplasmic reticulum] + G10596 [endoplasmic reticulum]
   Genes: ALG12

488. Dol-P-Man:Man(7)GlcNAc(2)-PP-Dol alpha-1,6-mannosyltransferase (EC 2.4.1.260) (Asparagine-linked glycosylation protein 12) (Dolichyl-P-Man:Man(7)GlcNAc(2)-PP-dolichyl-alpha-1,6-mannosyltransferase) (Extracellular mutant protein 39) (Mannosyltransferase ALG12) (No1)
   dolichyl D-mannosyl phosphate [endoplasmic reticulum] + G10596 [endoplasmic reticulum] + 1.7147e-08 prot_A0A3F2Y217 [cytoplasm] → dolichyl phosphate [endoplasmic reticulum] + G10597 [endoplasmic reticulum]
   Genes: ALG12

489. dolichyl beta-D-glucosyl phosphate:D-Glc-alpha-(1->3)-D-Man-alpha-(1->2)-D-Man-alpha-(1->2)-D-Man-alpha-(1->3)-[D-Man-alpha-(1->2)-D-Man-alpha-(1->3)-[D-Man-alpha-(1->2)-D-Man-alpha-(1->6)]-D-Man-alpha-(1->6)]-D-Man-beta-(1->4)-D-GlcNAc-beta-(1->4)-D-GlcNAc-diphosphodolichol alpha-1,3-glucosyltransferase (reversible) (No1)
   dolichyl phosphate [endoplasmic reticulum] + H+ [endoplasmic reticulum] + G10599 [endoplasmic reticulum] + 1.7147e-08 prot_A0A3F2YA64 [cytoplasm] → Dolichyl beta-D-glucosyl phosphate [endoplasmic reticulum] + G10598 [endoplasmic reticulum]
   Genes: ALG8

490. dolichyl beta-D-glucosyl phosphate:D-Glc-alpha-(1->3)-D-Man-alpha-(1->2)-D-Man-alpha-(1->2)-D-Man-alpha-(1->3)-[D-Man-alpha-(1->2)-D-Man-alpha-(1->3)-[D-Man-alpha-(1->2)-D-Man-alpha-(1->6)]-D-Man-alpha-(1->6)]-D-Man-beta-(1->4)-D-GlcNAc-beta-(1->4)-D-GlcNAc-diphosphodolichol alpha-1,3-glucosyltransferase (No1)
   Dolichyl beta-D-glucosyl phosphate [endoplasmic reticulum] + G10598 [endoplasmic reticulum] + 1.7147e-08 prot_A0A3F2YA64 [cytoplasm] → dolichyl phosphate [endoplasmic reticulum] + H+ [endoplasmic reticulum] + G10599 [endoplasmic reticulum]
   Genes: ALG8

491. Dolichyl-diphosphooligosaccharide--protein glycosyltransferase subunit STT3 (Oligosaccharyl transferase subunit STT3) (EC 2.4.99.18)
   Protein asparagine + G00008 → H+ + Dolichyl diphosphate + G00009  (endoplasmic reticulum)
   Genes: STT3

492. Dolichyl-diphosphooligosaccharide--protein glycosyltransferase subunit STT3 (Oligosaccharyl transferase subunit STT3) (EC 2.4.99.18) (reversible)
   H+ + Dolichyl diphosphate + G00009 → Protein asparagine + G00008  (endoplasmic reticulum)
   Genes: STT3

493. Mannosyl-oligosaccharide glucosidase (EC 3.2.1.106) (Processing A-glucosidase I) (Glucosidase I)
   H2O + G00009 → G00171 + D-glucose  (endoplasmic reticulum)
   Genes: CWH41

494. Glucosidase 2 subunit alpha (EC 3.2.1.84) (Alpha-glucosidase II subunit alpha) (Glucosidase II subunit alpha) (Reversal of TOR2 lethality protein 2)
   H2O + G00171 → D-glucose + G00010  (endoplasmic reticulum)
   Genes: ROT2

495. Glucosidase 2 subunit alpha (EC 3.2.1.84) (Alpha-glucosidase II subunit alpha) (Glucosidase II subunit alpha) (Reversal of TOR2 lethality protein 2) (reversible)
   D-glucose + G00010 → H2O + G00171  (endoplasmic reticulum)
   Genes: ROT2

496. Mannosyl-oligosaccharide glucosidase (EC 3.2.1.106) (Processing A-glucosidase I) (Glucosidase I) (reversible)
   G00171 + D-glucose → H2O + G00009  (endoplasmic reticulum)
   Genes: CWH41

497. Glucosidase 2 subunit alpha (EC 3.2.1.84) (Alpha-glucosidase II subunit alpha) (Glucosidase II subunit alpha) (Reversal of TOR2 lethality protein 2) (reversible)
   D-glucose + G00011 → H2O + G00010  (endoplasmic reticulum)
   Genes: ROT2

498. Glucosidase 2 subunit alpha (EC 3.2.1.84) (Alpha-glucosidase II subunit alpha) (Glucosidase II subunit alpha) (Reversal of TOR2 lethality protein 2)
   H2O + G00010 → D-glucose + G00011  (endoplasmic reticulum)
   Genes: ROT2

499. Endoplasmic reticulum mannosyl-oligosaccharide 1,2-alpha-mannosidase (EC 3.2.1.113) (ER alpha-1,2-mannosidase) (Man(9)-alpha-mannosidase) (No1)
   4 H2O [endoplasmic reticulum] + G00011 [endoplasmic reticulum] + 3.8052e-11 prot_A0A3F2Y9G7 [cytoplasm] → G00012 [endoplasmic reticulum] + 4 D-mannose [endoplasmic reticulum]
   Genes: MNS1

500. Endoplasmic reticulum mannosyl-oligosaccharide 1,2-alpha-mannosidase (EC 3.2.1.113) (ER alpha-1,2-mannosidase) (Man(9)-alpha-mannosidase) (reversible) (No1)
   G00012 [endoplasmic reticulum] + 4 D-mannose [endoplasmic reticulum] + 3.8052e-11 prot_A0A3F2Y9G7 [cytoplasm] → 4 H2O [endoplasmic reticulum] + G00011 [endoplasmic reticulum]
   Genes: MNS1

501. alpha 1,2-mannosyloligosaccharide alpha-D-mannohydrolase (No1)
   H2O [endoplasmic reticulum] + G00011 [endoplasmic reticulum] + 3.8052e-11 prot_A0A3F2Y9G7 [cytoplasm] → G10694 [endoplasmic reticulum] + D-mannose [endoplasmic reticulum]
   Genes: MNS1

502. Initiation-specific alpha-1,6-mannosyltransferase (EC 2.4.1.232) (Outer chain elongation protein 1)
   GDP-alpha-D-mannose + G10694 → H+ + GDP + G01813  (endoplasmic reticulum)
   Genes: OCH1

503. Initiation-specific alpha-1,6-mannosyltransferase (EC 2.4.1.232) (Outer chain elongation protein 1) (reversible)
   H+ + GDP + G01813 → GDP-alpha-D-mannose + G10694  (endoplasmic reticulum)
   Genes: OCH1

504. Alpha-1,3/1,6-mannosyltransferase ALG2 (EC 2.4.1.132) (EC 2.4.1.257) (Asparagine-linked glycosylation protein 2) (GDP-Man:Man(1)GlcNAc(2)-PP-Dol alpha-1,3-mannosyltransferase) (GDP-Man:Man(1)GlcNAc(2)-PP-dolichol mannosyltransferase) (GDP-Man:Man(2)GlcNAc(2)-PP-Dol alpha-1,6-mannosyltransferase)
   GDP-alpha-D-mannose + G00003 → H+ + GDP + G00004  (endoplasmic reticulum)
   Genes: ALG2

505. GDP-D-mannose:D-Man-alpha-(1->3)-D-Man-beta-(1->4)-D-GlcNAc-beta-(1->4)-D-GlcNAc-diphosphodolichol alpha-6-mannosyltransferase, EC 2.4.1.132, 2.4.1.257
   GDP-alpha-D-mannose + G00004 → H+ + GDP + G00005  (endoplasmic reticulum)
   Genes: ALG2

506. GDP-mannose:glycolipid 1,2-alpha-D-mannosyltransferase, EC 2.4.1.131
   2 GDP-alpha-D-mannose + G00005 → 2 H+ + 2 GDP + G10526  (endoplasmic reticulum)
   Genes: ALG11

507. GDP-mannose:glycolipid 1,2-alpha-D-mannosyltransferase, EC 2.4.1.131
   2 GDP-alpha-D-mannose + G10526 → 2 H+ + 2 GDP + G00006  (endoplasmic reticulum)
   Genes: ALG11

508. GDP-mannose:glycolipid 1,2-alpha-D-mannosyltransferase (reversible), EC 2.4.1.131
   2 H+ + 2 GDP + G00006 → 2 GDP-alpha-D-mannose + G10526  (endoplasmic reticulum)
   Genes: ALG11

509. GDP-mannose:glycolipid 1,2-alpha-D-mannosyltransferase (reversible), EC 2.4.1.131
   2 H+ + 2 GDP + G10526 → 2 GDP-alpha-D-mannose + G00005  (endoplasmic reticulum)
   Genes: ALG11

510. GDP-D-mannose:D-Man-alpha-(1->3)-D-Man-beta-(1->4)-D-GlcNAc-beta-(1->4)-D-GlcNAc-diphosphodolichol alpha-6-mannosyltransferase (reversible), EC 2.4.1.132, 2.4.1.257
   H+ + GDP + G00005 → GDP-alpha-D-mannose + G00004  (endoplasmic reticulum)
   Genes: ALG2

511. Alpha-1,3/1,6-mannosyltransferase ALG2 (EC 2.4.1.132) (EC 2.4.1.257) (Asparagine-linked glycosylation protein 2) (GDP-Man:Man(1)GlcNAc(2)-PP-Dol alpha-1,3-mannosyltransferase) (GDP-Man:Man(1)GlcNAc(2)-PP-dolichol mannosyltransferase) (GDP-Man:Man(2)GlcNAc(2)-PP-Dol alpha-1,6-mannosyltransferase) (reversible)
   H+ + GDP + G00004 → GDP-alpha-D-mannose + G00003  (endoplasmic reticulum)
   Genes: ALG2

512. alpha 1,2-mannosyloligosaccharide alpha-D-mannohydrolase (reversible) (No1)
   G10694 [endoplasmic reticulum] + D-mannose [endoplasmic reticulum] + 3.8052e-11 prot_A0A3F2Y9G7 [cytoplasm] → H2O [endoplasmic reticulum] + G00011 [endoplasmic reticulum]
   Genes: MNS1

513. UDP-D-glucose transport (reversible)
   UDP-D-glucose [endoplasmic reticulum] → UDP-D-glucose [cytoplasm]

514. 1,6-beta-glucan synthase
   UDP-D-glucose [cytoplasm] → (1->6)-beta-D-glucan [cell envelope] + H+ [cytoplasm] + UDP [cytoplasm]
   Genes: SKN1 or KRE6

515. carbohydrate pseudoreaction
   0.748514 (1->3)-beta-D-glucan [cell envelope] + 0.250092 (1->6)-beta-D-glucan [cell envelope] + 0.361415 glycogen [cytoplasm] + 0.710939 mannan [cytoplasm] + 0.138276 trehalose [cytoplasm] → carbohydrate [cytoplasm]

516. UDP-D-glucose transport
   UDP-D-glucose [cytoplasm] → UDP-D-glucose [endoplasmic reticulum]

517. UDP-glucose 4,6-hydro-lyase (UDP-4-dehydro-6-deoxy-D-glucose-forming), EC 4.2.1.76
   UDP-D-glucose → H2O + UDP-4-dehydro-6-deoxy-alpha-D-glucose  (cytoplasm)
   Genes: Dekkera_bruxellensis@Seq_565

518. UDP-glucose:ergosterol glucosyltransferase (No1)
   ergosterol + UDP-D-glucose + 4.2696e-07 prot_A0A3F2Y2Q2 → ergosterol 3-beta-D-glucoside + H+ + UDP  (cytoplasm)
   Genes: ATG26

519. nucleoside-diphosphatase (GDP), Golgi, EC 3.6.1.42
   GDP + H2O → GMP + H+ + phosphate  (Golgi)
   Genes: GDA1

520. GDP-mannose antiport
   GDP-alpha-D-mannose [cytoplasm] + GMP [Golgi] → GDP-alpha-D-mannose [Golgi] + GMP [cytoplasm]
   Genes: VRG4

521. GDP-alpha-D-mannose transport (reversible)
   GDP-alpha-D-mannose [Golgi] → GDP-alpha-D-mannose [cytoplasm]
   Genes: VRG4

522. GDP-alpha-D-mannose transport
   GDP-alpha-D-mannose [cytoplasm] → GDP-alpha-D-mannose [Golgi]
   Genes: VRG4

523. GMP transport via proton symport (reversible)
   GMP [cytoplasm] + H+ [cytoplasm] → H+ [extracellular] + GMP [extracellular]

524. GMP transport via proton symport
   H+ [extracellular] + GMP [extracellular] → GMP [cytoplasm] + H+ [cytoplasm]

525. thioredoxin, EC 1.11.1.15
   hydrogen peroxide + TRX1 → 2 H2O + TRX1 disulphide  (nucleus)
   Genes: (TRX2 and DOT5) or (DOT5 and TRX1)

526. spontaneous kynurenic acid to quinaldic acid
   kynurenic acid → quinaldic acid  (cytoplasm)

527. spontaneous 2-amino-3-carboxymuconate-6-semialdehyde to quinolinate
   2-amino-3-carboxymuconate-6-semialdehyde → H2O + quinolinate  (cytoplasm)

528. quinolinate transport
   quinolinate [cytoplasm] → quinolinate [mitochondrion]

529. quinolinate transport (reversible)
   quinolinate [mitochondrion] → quinolinate [cytoplasm]

530. 2-enoyl-CoA hydratase (3-hydroxydecanoyl-CoA), EC 1.1.1.n12, 4.2.1.119
   H2O + trans-dec-2-enoyl-CoA → (R)-3-hydroxydecanoyl-CoA  (peroxisome)
   Genes: FOX2

531. 3-hydroxyacyl-CoA dehydrogenase (3-oxodecanoyl-CoA), EC 1.1.1.n12, 4.2.1.119
   (R)-3-hydroxydecanoyl-CoA + NAD → 3-oxodecanoyl-CoA + H+ + NADH  (peroxisome)
   Genes: FOX2

532. 2-enoyl-CoA hydratase (3-hydroxydodecanoyl-CoA), EC 1.1.1.n12, 4.2.1.119
   H2O + trans-dodec-2-enoyl-CoA → (R)-3-hydroxylauroyl-CoA  (peroxisome)
   Genes: FOX2

533. 3-hydroxyacyl-CoA dehydrogenase (3-oxododecanoyl-CoA), EC 1.1.1.n12, 4.2.1.119
   (R)-3-hydroxylauroyl-CoA + NAD → 3-oxolauroyl-CoA + H+ + NADH  (peroxisome)
   Genes: FOX2

534. 2-enoyl-CoA hydratase (3-hydroxytetradecanoyl-CoA), EC 1.1.1.n12, 4.2.1.119
   H2O + trans-tetradec-2-enoyl-CoA → (S)-3-hydroxytetradecanoyl-CoA  (peroxisome)
   Genes: FOX2

535. 3-hydroxyacyl-CoA dehydrogenase (3-oxotetradecanoyl-CoA), EC 1.1.1.n12, 4.2.1.119
   (S)-3-hydroxytetradecanoyl-CoA + NAD → 3-oxotetradecanoyl-CoA + H+ + NADH  (peroxisome)
   Genes: FOX2

536. 2-enoyl-CoA hydratase (3-hydroxyhexadecanoyl-CoA), EC 1.1.1.n12, 4.2.1.119
   H2O + hexadec-2-enoyl-CoA → (S)-3-hydroxypalmitoyl-CoA  (peroxisome)
   Genes: FOX2

537. 3-hydroxyacyl-CoA dehydrogenase (3-oxohexadecanoyl-CoA), EC 1.1.1.n12, 4.2.1.119
   (S)-3-hydroxypalmitoyl-CoA + NAD → 3-oxopalmitoyl-CoA + H+ + NADH  (peroxisome)
   Genes: FOX2

538. 2-enoyl-CoA hydratase (3-hydroxyoctadecanoyl-CoA), EC 1.1.1.n12, 4.2.1.119
   H2O + trans-octadec-2-enoyl-CoA → 3-hydroxyoctadecanoyl-CoA  (peroxisome)
   Genes: FOX2

539. 3-hydroxyacyl-CoA dehydrogenase (3-oxooctadecanoyl-CoA), EC 1.1.1.n12, 4.2.1.119
   3-hydroxyoctadecanoyl-CoA + NAD → 3-oxooctadecanoyl-CoA + H+ + NADH  (peroxisome)
   Genes: FOX2

540. 2-enoyl-CoA hydratase (3-hydroxyhexacosanoyl-CoA), EC 1.1.1.n12, 4.2.1.119
   H2O + trans-hexacos-2-enoyl-CoA → (S)-3-hydroxyhexacosanoyl-CoA  (peroxisome)
   Genes: FOX2

541. 3-hydroxyacyl-CoA dehydrogenase (3-oxohexacosanoyl-CoA), EC 1.1.1.n12, 4.2.1.119
   (S)-3-hydroxyhexacosanoyl-CoA + NAD → 3-oxohexacosanoyl-CoA + H+ + NADH  (peroxisome)
   Genes: FOX2

542. 2-enoyl-CoA hydratase (3-hydroxybutanoyl-CoA), EC 1.1.1.n12, 4.2.1.119
   H2O + but-2-enoyl-CoA → (R)-3-hydroxybutanoyl-CoA  (peroxisome)
   Genes: FOX2

543. 3-hydroxyacyl-CoA dehydrogenase (3-oxobutanoyl-CoA), EC 1.1.1.n12, 4.2.1.119
   NAD + (R)-3-hydroxybutanoyl-CoA → H+ + NADH + acetoacetyl-CoA  (peroxisome)
   Genes: FOX2

544. 2-enoyl-CoA hydratase (3-hydroxyhexanoyl-CoA), EC 1.1.1.n12, 4.2.1.119
   H2O + trans-hex-2-enoyl-CoA → (R)-3-hydroxyhexanoyl-CoA  (peroxisome)
   Genes: FOX2

545. 3-hydroxyacyl-CoA dehydrogenase (3-oxohexanoyl-CoA), EC 1.1.1.n12, 4.2.1.119
   NAD + (R)-3-hydroxyhexanoyl-CoA → H+ + NADH + 3-oxohexanoyl-CoA  (peroxisome)
   Genes: FOX2

546. 2-enoyl-CoA hydratase (3-hydroxyoctanoyl-CoA), EC 1.1.1.n12, 4.2.1.119
   H2O + trans-oct-2-enoyl-CoA → (R)-3-hydroxyoctanoyl-CoA  (peroxisome)
   Genes: FOX2

547. 3-hydroxyacyl-CoA dehydrogenase (3-oxooctanoyl-CoA), EC 1.1.1.n12, 4.2.1.119
   NAD + (R)-3-hydroxyoctanoyl-CoA → H+ + NADH + 3-oxooctanoyl-CoA  (peroxisome)
   Genes: FOX2

548. 2-enoyl-CoA hydratase (3-hydroxyicosanoyl-CoA), EC 1.1.1.n12, 4.2.1.119
   H2O + trans-icos-2-enoyl-CoA → (R)-3-hydroxyicosanoyl-CoA  (peroxisome)
   Genes: FOX2

549. 3-hydroxyacyl-CoA dehydrogenase (3-oxoicosanoyl-CoA), EC 1.1.1.n12, 4.2.1.119
   NAD + (R)-3-hydroxyicosanoyl-CoA → H+ + NADH + 3-oxoicosanoyl-CoA  (peroxisome)
   Genes: FOX2

550. 2-enoyl-CoA hydratase (3-hydroxydocosanoyl-CoA), EC 1.1.1.n12, 4.2.1.119
   H2O + trans-docos-2-enoyl-CoA → (R)-3-hydroxydocosanoyl-CoA  (peroxisome)
   Genes: FOX2

551. 3-hydroxyacyl-CoA dehydrogenase (3-oxodocosanoyl-CoA), EC 1.1.1.n12, 4.2.1.119
   NAD + (R)-3-hydroxydocosanoyl-CoA → H+ + NADH + 3-oxodocosanoyl-CoA  (peroxisome)
   Genes: FOX2

552. 2-enoyl-CoA hydratase (3-hydroxytetracosanoyl-CoA), EC 1.1.1.n12, 4.2.1.119
   H2O + trans-tetracos-2-enoyl-CoA → (R)-3-hydroxytetracosanoyl-CoA  (peroxisome)
   Genes: FOX2

553. 3-hydroxyacyl-CoA dehydrogenase (3-oxotetracosanoyl-CoA), EC 1.1.1.n12, 4.2.1.119
   NAD + (R)-3-hydroxytetracosanoyl-CoA → H+ + NADH + 3-oxotetracosanoyl-CoA  (peroxisome)
   Genes: FOX2

554. 2-enoyl-CoA hydratase (3-hydroxy-cis-hexadec-9-enoyl-CoA), EC 1.1.1.n12, 4.2.1.119
   H2O + trans-2,cis-9-hexadecadienoyl-CoA → (R)-3-hydroxy-cis-hexadec-9-enoyl-CoA  (peroxisome)
   Genes: FOX2

555. 3-hydroxyacyl-CoA dehydrogenase (3-oxo-cis-hexadec-9-enoyl-CoA), EC 1.1.1.n12, 4.2.1.119
   NAD + (R)-3-hydroxy-cis-hexadec-9-enoyl-CoA → H+ + NADH + 3-oxo-cis-hexadec-9-enoyl-CoA  (peroxisome)
   Genes: FOX2

556. 2-enoyl-CoA hydratase (3-hydroxy-cis-tetradec-7-enoyl-CoA), EC 1.1.1.n12, 4.2.1.119
   H2O + trans-2,cis-7-tetradecadienoyl-CoA → (R)-3-hydroxy-cis-tetradec-7-enoyl-CoA  (peroxisome)
   Genes: FOX2

557. 3-hydroxyacyl-CoA dehydrogenase (3-oxo-cis-tetradec-7-enoyl-CoA), EC 1.1.1.n12, 4.2.1.119
   NAD + (R)-3-hydroxy-cis-tetradec-7-enoyl-CoA → H+ + NADH + 3-oxo-cis-tetradec-7-enoyl-CoA  (peroxisome)
   Genes: FOX2

558. 2-enoyl-CoA hydratase (3-hydroxy-cis-dodec-5-enoyl-CoA), EC 1.1.1.n12, 4.2.1.119
   H2O + trans-2,cis-5-dodecadienoyl-CoA → (R)-3-hydroxy-cis-dodec-5-enoyl-CoA  (peroxisome)
   Genes: FOX2

559. 3-hydroxyacyl-CoA dehydrogenase (3-oxo-cis-dodec-5-enoyl-CoA), EC 1.1.1.n12, 4.2.1.119
   NAD + (R)-3-hydroxy-cis-dodec-5-enoyl-CoA → H+ + NADH + 3-oxo-cis-dodec-5-enoyl-CoA  (peroxisome)
   Genes: FOX2

560. 2-enoyl-CoA hydratase (3-hydroxy-cis-octadec-9-enoyl-CoA), EC 1.1.1.n12, 4.2.1.119
   H2O + trans-2,cis-9-octadecadienoyl-CoA → (R)-3-hydroxy-cis-octadec-9-enoyl-CoA  (peroxisome)
   Genes: FOX2

561. 3-hydroxyacyl-CoA dehydrogenase (3-oxo-cis-octadec-9-enoyl-CoA), EC 1.1.1.n12, 4.2.1.119
   NAD + (R)-3-hydroxy-cis-octadec-9-enoyl-CoA → H+ + NADH + 3-oxo-cis-octadec-9-enoyl-CoA  (peroxisome)
   Genes: FOX2

562. 2-enoyl-CoA hydratase (3-hydroxy-cis-hexadec-7-enoyl-CoA), EC 1.1.1.n12, 4.2.1.119
   H2O + trans-2,cis-7-hexadecadienoyl-CoA → (R)-3-hydroxy-cis-hexadec-7-enoyl-CoA  (peroxisome)
   Genes: FOX2

563. 3-hydroxyacyl-CoA dehydrogenase (3-oxo-cis-hexadec-7-enoyl-CoA), EC 1.1.1.n12, 4.2.1.119
   NAD + (R)-3-hydroxy-cis-hexadec-7-enoyl-CoA → H+ + NADH + 3-oxo-cis-hexadec-7-enoyl-CoA  (peroxisome)
   Genes: FOX2

564. 2-enoyl-CoA hydratase (3-hydroxy-cis-tetradec-5-enoyl-CoA), EC 1.1.1.n12, 4.2.1.119
   H2O + trans-2,cis-5-tetradecadienoyl-CoA → (R)-3-hydroxy-cis-tetradec-5-enoyl-CoA  (peroxisome)
   Genes: FOX2

565. 3-hydroxyacyl-CoA dehydrogenase (3-oxo-cis-tetradec-5-enoyl-CoA), EC 1.1.1.n12, 4.2.1.119
   NAD + (R)-3-hydroxy-cis-tetradec-5-enoyl-CoA → H+ + NADH + 3-oxo-cis-tetradec-5-enoyl-CoA  (peroxisome)
   Genes: FOX2

566. delta(3,5)-delta(2,4)-dienoyl-CoA isomerase (trans-3,cis-5-dodecadienoyl-CoA), EC 5.3.3.-
   trans-3,cis-5-dodecadienoyl-CoA → trans-2,trans-4-dodecadienoyl-CoA  (peroxisome)
   Genes: DCI1

567. delta(3,5)-delta(2,4)-dienoyl-CoA isomerase (trans-3,cis-5-tetradecadienoyl-CoA), EC 5.3.3.-
   trans-3,cis-5-tetradecadienoyl-CoA → trans-2,trans-4-tetradecadienoyl-CoA  (peroxisome)
   Genes: DCI1

568. taurcholate via ABC system
   ATP [cytoplasm] + H2O [cytoplasm] + taurocholic acid [cytoplasm] → ADP [cytoplasm] + H+ [cytoplasm] + phosphate [cytoplasm] + taurocholic acid [vacuole]
   Genes: YBT1

569. 4-aminobutyrate transport
   gamma-aminobutyrate [extracellular] + H+ [extracellular] → gamma-aminobutyrate [cytoplasm] + H+ [cytoplasm]
   Genes: UGA4 or PUT4

570. 5-aminolevulinate transport
   5-aminolevulinate [extracellular] + H+ [extracellular] → 5-aminolevulinate [cytoplasm] + H+ [cytoplasm]
   Genes: UGA4

571. 5-aminolevulinate transport
   5-aminolevulinate [cytoplasm] → 5-aminolevulinate [mitochondrion]

572. 5-aminolevulinate transport (reversible)
   5-aminolevulinate [mitochondrion] → 5-aminolevulinate [cytoplasm]

573. adenine transport
   adenine [extracellular] + H+ [extracellular] → adenine [cytoplasm] + H+ [cytoplasm]
   Genes: FCY2 or FCY21 or FCY22 or TPN1

574. adenine transport
   adenine [cytoplasm] → adenine [mitochondrion]

575. adenine transport (reversible)
   adenine [mitochondrion] → adenine [cytoplasm]

576. adenosine transport
   adenosine [extracellular] + H+ [extracellular] → adenosine [cytoplasm] + H+ [cytoplasm]
   Genes: FUN26

577. ADP/ATP transporter
   ADP [cytoplasm] + ATP [mitochondrion] → ADP [mitochondrion] + ATP [cytoplasm]
   Genes: PET9 or AAC3

578. allantoate uniport
   allantoate [extracellular] → allantoate [cytoplasm]
   Genes: DAL5

579. allantoin uniport
   allantoin [extracellular] → allantoin [cytoplasm]
   Genes: DAL4

580. ammonia transport
   ammonium [extracellular] → ammonium [cytoplasm]
   Genes: MEP1 or MEP2 or MEP3

581. biotin uptake
   biotin [extracellular] + H+ [extracellular] → biotin [cytoplasm] + H+ [cytoplasm]
   Genes: VHT1

582. coenzyme A transport
   CoA [cytoplasm] → CoA [mitochondrion]
   Genes: LEU5

583. cytidine transport
   cytidine [extracellular] + H+ [extracellular] → cytidine [cytoplasm] + H+ [cytoplasm]
   Genes: FUN26

584. cytosine transport
   cytosine [extracellular] + H+ [extracellular] → cytosine [cytoplasm] + H+ [cytoplasm]
   Genes: FCY2 or FCY21 or FCY22 or TPN1

585. fadH2 transport
   FADH2 [mitochondrion] → FADH2 [cytoplasm]
   Genes: FLX1

586. glycogen vacuolar 'transport' via autophagy
   glycogen [cytoplasm] → glycogen [vacuole]

587. GTP/GDP translocase
   GDP [mitochondrion] + GTP [cytoplasm] + H+ [cytoplasm] → GDP [cytoplasm] + GTP [mitochondrion] + H+ [mitochondrion]
   Genes: GGC1

588. inositol transport
   H+ [extracellular] + myo-inositol [extracellular] → H+ [cytoplasm] + myo-inositol [cytoplasm]
   Genes: ITR1 or ITR2

589. myo-inositol transport, cytoplasm-ER membrane
   myo-inositol [cytoplasm] → myo-inositol [endoplasmic reticulum membrane]

590. myo-inositol transport, cytoplasm-ER membrane (reversible)
   myo-inositol [endoplasmic reticulum membrane] → myo-inositol [cytoplasm]

591. "UDP-alpha-D-galactose:myo-inositol 3-alpha-D-galactosyltransferase;UDP-galactose:myo-inositol 1-alpha-D-galactosyltransferase", EC 2.4.1.123
   myo-inositol + UDP-D-galactose → H+ + UDP + alpha-D-galactosyl-(1->3)-1D-myo-inositol  (cytoplasm)
   Genes: A0A3F2Y9K2_DEKBR

592. myo-Inositol:oxygen oxidoreductase, EC 1.13.99.1
   myo-inositol + oxygen → H+ + H2O + D-glucuronate  (cytoplasm)
   Genes: A0A3F2Y9B9_DEKBR

593. iron (II) transport
   iron(2+) [extracellular] → iron(2+) [cytoplasm]
   Genes: FET4 or FET3

594. L-cystine transport
   H+ [vacuole] + L-cystine [vacuole] → H+ [cytoplasm] + L-cystine [cytoplasm]
   Genes: ERS1

595. L-lactate transport
   (S)-lactate [extracellular] + H+ [extracellular] → (S)-lactate [cytoplasm] + H+ [cytoplasm]
   Genes: JEN1

596. NAD transport
   NAD [cytoplasm] → NAD [mitochondrion]
   Genes: YEA6 or YIA6

597. NAD transport
   dAMP [mitochondrion] + NAD [cytoplasm] → dAMP [cytoplasm] + NAD [mitochondrion]
   Genes: YIA6

598. NAD transport
   AMP [mitochondrion] + NAD [cytoplasm] → AMP [cytoplasm] + NAD [mitochondrion]
   Genes: YIA6

599. NAD transport
   dGMP [mitochondrion] + NAD [cytoplasm] → dGMP [cytoplasm] + NAD [mitochondrion]
   Genes: YIA6

600. phosphate transport
   H+ [extracellular] + phosphate [extracellular] → H+ [cytoplasm] + phosphate [cytoplasm]
   Genes: PHO87 or PHO90 or PHO84 or PHO91

601. phosphate transport
   H+ [cytoplasm] + phosphate [cytoplasm] → H+ [mitochondrion] + phosphate [mitochondrion]
   Genes: PIC2

602. S-adenosyl-L-methionine transport
   H+ [extracellular] + S-adenosyl-L-methionine [extracellular] → H+ [cytoplasm] + S-adenosyl-L-methionine [cytoplasm]
   Genes: SAM3

603. S-methylmethionine permease
   H+ [extracellular] + S-methyl-L-methionine [extracellular] → H+ [cytoplasm] + S-methyl-L-methionine [cytoplasm]
   Genes: MMP1

604. sodium proton antiporter
   H+ [extracellular] + sodium [cytoplasm] → H+ [cytoplasm] + sodium [extracellular]
   Genes: NHX1 or NHA1

605. sulfate uniport
   sulphate [extracellular] → sulphate [cytoplasm]
   Genes: SUL1 or SUL2

606. thiamine transport
   H+ [extracellular] + thiamine [extracellular] → H+ [cytoplasm] + thiamine [cytoplasm]
   Genes: THI7 or NRT1 or THI72

607. thiaminase
   H2O + thiamine → 4-amino-5-hydroxymethyl-2-methylpyrimidine + 5-(2-hydroxyethyl)-4-methylthiazole + H+  (cytoplasm)

608. UDPgalactose transport
   UDP-D-galactose [cytoplasm] → UDP-D-galactose [Golgi]
   Genes: HUT1

609. uracil transport
   H+ [extracellular] + uracil [extracellular] → H+ [cytoplasm] + uracil [cytoplasm]
   Genes: FUR4

610. uridine transport
   H+ [extracellular] + uridine [extracellular] → H+ [cytoplasm] + uridine [cytoplasm]
   Genes: FUI1

611. UTP transport
   FMN [mitochondrion] + H+ [cytoplasm] + UMP [mitochondrion] + UTP [cytoplasm] → FMN [cytoplasm] + H+ [mitochondrion] + UMP [cytoplasm] + UTP [mitochondrion]
   Genes: RIM2

612. UTP/UMP antiport
   2 H+ [cytoplasm] + UMP [mitochondrion] + UTP [cytoplasm] → 2 H+ [mitochondrion] + UMP [cytoplasm] + UTP [mitochondrion]
   Genes: RIM2

613. water diffusion
   H2O [extracellular] → H2O [cytoplasm]
   Genes: AQY1

614. 4-amino-5-hydroxymethyl-2-methylpyrimidine synthetase
   5'-phosphoribosyl-5-aminoimidazole + 2 H+ → 4-amino-5-hydroxymethyl-2-methylpyrimidine + glycolaldehyde + phosphate  (cytoplasm)
   Genes: THI5

615. 5'-nucleotidase (AMP)
   AMP + H2O → adenosine + phosphate  (cytoplasm)

616. 5-formethyltetrahydrofolate cyclo-ligase
   5-formyltetrahydrofolic acid + ATP → 5,10-methenyl-THF + ADP + phosphate  (mitochondrion)
   Genes: FAU1

617. acetylcarnitine transport
   O-acetylcarnitine [peroxisome] → O-acetylcarnitine [cytoplasm]

618. carnithine-acetylcarnithine carrier
   (R)-carnitine [mitochondrion] + O-acetylcarnitine [cytoplasm] → (R)-carnitine [cytoplasm] + O-acetylcarnitine [mitochondrion]
   Genes: CRC1

619. carnitine transport
   (R)-carnitine [cytoplasm] → (R)-carnitine [peroxisome]

620. carnitine-acetylcarnitine carrier
   (R)-carnitine [cytoplasm] + O-acetylcarnitine [peroxisome] → (R)-carnitine [peroxisome] + O-acetylcarnitine [cytoplasm]

621. O-acetylcarnintine transport into mitochondria
   O-acetylcarnitine [cytoplasm] → O-acetylcarnitine [mitochondrion]
   Genes: CRC1

622. L-carnitine transport (reversible)
   (R)-carnitine [cytoplasm] → (R)-carnitine [extracellular]
   Genes: AGP2

623. L-carnitine transport
   (R)-carnitine [extracellular] → (R)-carnitine [cytoplasm]
   Genes: AGP2

624. ADP transport
   ADP [cytoplasm] → ADP [nucleus]

625. ADP transport
   ADP [cytoplasm] → ADP [endoplasmic reticulum]

626. AMP transport
   AMP [nucleus] → AMP [cytoplasm]

627. ATP diffusion
   ATP [cytoplasm] → ATP [nucleus]

628. ATP transport
   ATP [cytoplasm] → ATP [endoplasmic reticulum]

629. bicarbonate formation
   CO2 + H2O → bicarbonate + H+  (mitochondrion)

630. bicarbonate formation (reversible)
   bicarbonate + H+ → CO2 + H2O  (mitochondrion)

631. bicarbonate formation
   CO2 + H2O → bicarbonate + H+  (nucleus)

632. bicarbonate formation (reversible)
   bicarbonate + H+ → CO2 + H2O  (nucleus)

633. bicarbonate transport (reversible)
   bicarbonate [nucleus] → bicarbonate [cytoplasm]

634. bicarbonate transport
   bicarbonate [cytoplasm] → bicarbonate [nucleus]

635. bicarbonate formation (reversible)
   bicarbonate + H+ → CO2 + H2O  (cytoplasm)
   Genes: NCE103

636. ATP:L-threonyl,bicarbonate adenylyltransferase (No1)
   ATP + bicarbonate + L-threonine + 7.5075e-07 prot_A0A3F2XWR5 → diphosphate + H2O + L-Threonylcarbamoyladenylate  (cytoplasm)
   Genes: SUA5

637. bicarbonate formation
   CO2 + H2O → bicarbonate + H+  (cytoplasm)
   Genes: NCE103

638. bicarbonate formation
   CO2 + H2O → bicarbonate + H+  (extracellular)

639. bicarbonate formation (reversible)
   bicarbonate + H+ → CO2 + H2O  (extracellular)

640. chorismate pyruvate lyase
   chorismate → 4-hydroxybenzoate + pyruvate  (cytoplasm)

641. CMP nucleosidase
   CMP + H2O → cytosine + ribose-5-phosphate  (cytoplasm)

642. CO2 transport
   CO2 [cytoplasm] → CO2 [endoplasmic reticulum]

643. CO2 transport
   CO2 [nucleus] → CO2 [cytoplasm]

644. CO2 transport
   CO2 [cytoplasm] → CO2 [peroxisome]

645. CO2 transport
   CO2 [cytoplasm] → CO2 [mitochondrion]

646. CO2 transport
   CO2 [cytoplasm] → CO2 [extracellular]

647. coenzyme A transport
   CoA [cytoplasm] → CoA [endoplasmic reticulum]

648. coenzyme A transport
   CoA [cytoplasm] → CoA [nucleus]

649. coenzyme A transport
   CoA [peroxisome] → CoA [cytoplasm]

650. cytidylate kinase (CMP)
   ATP + CMP → ADP + CDP  (cytoplasm)

651. CDP transport
   CDP [cytoplasm] → CDP [nucleus]

652. CDP transport (reversible)
   CDP [nucleus] → CDP [cytoplasm]

653. CDP transport, cytoplasm-ER membrane
   CDP [cytoplasm] → CDP [endoplasmic reticulum membrane]

654. CDP transport, cytoplasm-ER membrane (reversible)
   CDP [endoplasmic reticulum membrane] → CDP [cytoplasm]

655. ATP deamination
   ATP + H+ + H2O → ammonium + ITP  (cytoplasm)

656. ADP deamination
   ADP + H+ + H2O → ammonium + IDP  (cytoplasm)

657. deoxyadenosine transport
   2'-deoxyadenosine [extracellular] → 2'-deoxyadenosine [cytoplasm]

658. deoxycytidine transport
   deoxycytidine [extracellular] → deoxycytidine [cytoplasm]

659. deoxyguanosine transport
   2'-deoxyguanosine [extracellular] → 2'-deoxyguanosine [cytoplasm]

660. deoxyinosine transport
   2'-deoxyinosine [extracellular] → 2'-deoxyinosine [cytoplasm]

661. deoxyuridine transport
   2'-deoxyuridine [extracellular] → 2'-deoxyuridine [cytoplasm]
   Genes: FUI1

662. deoxyuridine kinase (ATP:deoxyuridine)
   2'-deoxyuridine + ATP → ADP + dUMP + H+  (cytoplasm)

663. 5'-nucleotidase (dUMP)
   dUMP + H2O → 2'-deoxyuridine + phosphate  (cytoplasm)

664. dUMP transport
   dUMP [cytoplasm] → dUMP [nucleus]

665. dUMP transport (reversible)
   dUMP [nucleus] → dUMP [cytoplasm]

666. dephospho-CoA kinase
   3'-dephospho-CoA + ATP → ADP + CoA + H+  (cytoplasm)

667. dihydroneopterin triphosphate pyrophosphatase
   7,8-dihydroneopterin 3'-triphosphate + H2O → 7,8-dihydroneopterin 3'-phosphate + diphosphate + H+  (cytoplasm)

668. dihydroneopterin monophosphate dephosphorylase (No1)
   7,8-dihydroneopterin 3'-phosphate + H2O + 2.8935e-10 prot_A0A3F2YAF5 → 7,8-dihydroneopterin + phosphate  (cytoplasm)
   Genes: GET3

669. dhnpt transport
   7,8-dihydroneopterin [cytoplasm] → 7,8-dihydroneopterin [mitochondrion]

670. dhnpt transport (reversible)
   7,8-dihydroneopterin [mitochondrion] → 7,8-dihydroneopterin [cytoplasm]

671. diphosphate transport
   diphosphate [cytoplasm] → diphosphate [peroxisome]

672. FMN adenylyltransferase
   ATP + FMN + H+ → diphosphate + FAD  (mitochondrion)
   Genes: FAD1

673. formate transport
   formate [mitochondrion] → formate [cytoplasm]

674. fructose-1-phosphate kinase
   ATP + D-fructose 1-phosphate → ADP + D-fructose 1,6-bisphosphate + H+  (cytoplasm)

675. GDP transport
   GDP [Golgi] → GDP [cytoplasm]

676. GDP transport
   GDP [cytoplasm] → GDP [nucleus]

677. guanosine transport
   guanosine [extracellular] → guanosine [cytoplasm]

678. guanosine kinase
   ATP + guanosine → ADP + GMP + H+  (cytoplasm)

679. guanosine transport
   guanosine [cytoplasm] → guanosine [mitochondrion]

680. H+ diffusion
   H+ [extracellular] → H+ [cytoplasm]

681. H+ diffusion
   H+ [cytoplasm] → H+ [endoplasmic reticulum]

682. H+ diffusion
   H+ [cytoplasm] → H+ [Golgi]

683. H+ diffusion
   H+ [cytoplasm] → H+ [lipid particle]

684. H+ diffusion
   H+ [cytoplasm] → H+ [nucleus]

685. H+ diffusion
   H+ [cytoplasm] → H+ [peroxisome]

686. H+ diffusion
   H+ [cytoplasm] → H+ [vacuole]

687. hydrogen peroxide transport
   hydrogen peroxide [cytoplasm] → hydrogen peroxide [nucleus]

688. inosine transport
   inosine [extracellular] → inosine [cytoplasm]

689. insosine kinase
   ATP + inosine → ADP + H+ + IMP  (cytoplasm)

690. L-1-pyrroline-3-hydroxy-5-carboxylate spontaneous conversion to L-4-hydroxyglutamate semialdehyde
   1-pyrroline-3-hydroxy-5-carboxylic acid + H+ + H2O → L-4-hydroxyglutamic semialdehyde  (mitochondrion)

691. L-2-amino-3-oxobutanoate decarboxylation (spontaneous)
   H+ + L-2-amino-3-oxobutanoate → aminoacetone + CO2  (cytoplasm)

692. Aminoacetone:oxygen oxidoreductase(deaminating)(flavin-containing)
   aminoacetone + H2O + oxygen → ammonium + hydrogen peroxide + methylglyoxal  (cytoplasm)

693. L-carnitine transport
   (R)-carnitine [mitochondrion] → (R)-carnitine [cytoplasm]
   Genes: CRC1

694. L-isoleucine transport
   L-isoleucine [mitochondrion] → L-isoleucine [cytoplasm]

695. L-isoleucine transport
   H+ [vacuole] + L-isoleucine [cytoplasm] → H+ [cytoplasm] + L-isoleucine [vacuole]
   Genes: AVT1

696. L-isoleucine transport (reversible)
   H+ [cytoplasm] + L-isoleucine [cytoplasm] → H+ [extracellular] + L-isoleucine [extracellular]
   Genes: BAP2 or TAT1 or AGP1 or BAP3 or GAP1

697. L-isoleucine transport
   H+ [extracellular] + L-isoleucine [extracellular] → H+ [cytoplasm] + L-isoleucine [cytoplasm]
   Genes: BAP2 or TAT1 or AGP1 or BAP3 or GAP1

698. NADPH transport
   NADPH [cytoplasm] → NADPH [endoplasmic reticulum]

699. NH3 transport
   ammonium [cytoplasm] → ammonium [mitochondrion]

700. NMN transport
   NMN [extracellular] → NMN [cytoplasm]

701. NMN transport
   NMN [cytoplasm] → NMN [nucleus]

702. NMN transport (reversible)
   NMN [nucleus] → NMN [cytoplasm]

703. NMN transport
   NMN [cytoplasm] → NMN [peroxisome]